A KEGG organism pathway
Organism: Rhizobium etli bv. mimosae Mim1 (Prokaryotes > Bacteria > Alphaproteobacteria > Rhizobium)
Derived from the reference map by orthology, which does not show that the pathway is active here.

## Reactions
  di-trans,poly-cis-Undecaprenyl diphosphate => di-trans,poly-cis-Undecaprenyl phosphate. di-trans,poly-cis-Undecaprenyl diphosphate + H2O <=> di-trans,poly-cis-Undecaprenyl phosphate + Orthophosphate (R05627, EC 3.6.1.27). Catalysed by undecaprenyl-diphosphatase: uppP (REMIM1_CH00314); undecaprenyl-diphosphatase: REMIM1_PD00084.
  N-Acetyl-alpha-D-glucosaminyl-diphospho-ditrans,octacis-undecaprenol + UDP-N-acetyl-D-mannosamine => N-Acetyl-beta-D-mannosaminyl-(1->4)-N-acetyl-alpha-D-glucosaminyl-diphospho-ditrans,octacis-undecaprenol. UDP-N-acetyl-D-mannosamine + N-Acetyl-alpha-D-glucosaminyl-diphospho-ditrans,octacis-undecaprenol <=> N-Acetyl-beta-D-mannosaminyl-(1->4)-N-acetyl-alpha-D-glucosaminyl-diphospho-ditrans,octacis-undecaprenol + UDP (R06129, EC 2.4.1.187). Catalysed by N-acetylglucosaminyldiphosphoundecaprenol N-acetyl-beta-D-mannosaminyltransferase: REMIM1_CH01366.
  UDP-N-acetyl-alpha-D-glucosamine => UDP-2-acetamido-4-dehydro-2,6-dideoxyglucose. UDP-N-acetyl-alpha-D-glucosamine <=> UDP-2-acetamido-4-dehydro-2,6-dideoxyglucose + H2O (R10266, EC 4.2.1.135). Catalysed by UDP-N-acetylglucosamine 4,6-dehydratase: REMIM1_CH00792, REMIM1_PA00003.

The pathway described above: Teichoic acid biosynthesis - Rhizobium etli bv. mimosae Mim1
KEGG pathway rel00552
Class: Metabolism > Glycan biosynthesis and metabolism
